Pathway: Mismatch repair - Eubacterium ventriosum
KEGG pathway evn03430
Organism: Eubacterium ventriosum (Prokaryotes > Bacteria > Clostridia > Eubacterium)
The steps and any description are KEGG's general ones. This genome's genes are matched to them by orthology.
Class: Genetic Information Processing > Replication and repair

DNA mismatch repair (MMR) is a highly conserved biological pathway that plays a key role in maintaining genomic stability. MMR corrects DNA mismatches generated during DNA replication, thereby preventing mutations from becoming permanent in dividing cells. MMR also suppresses homologous recombination and was recently shown to play a role in DNA damage signaling. Defects in MMR are associated with genome-wide instability, predisposition to certain types of cancer including HNPCC, resistance to certain chemotherapeutic agents, and abnormalities in meiosis and sterility in mammalian systems. The Escherichia coli MMR pathway has been extensively studied and is well characterized. In E. coli, the mismatch-activated MutS-MutL-ATP complex licenses MutH to incise the nearest unmethylated GATC sequence. UvrD and an exonuclease generate a gap. This gap is filled by pol III and DNA ligase. The GATC sites are then methylated by Dam. Several human MMR proteins have been identified based on their homology to E. coli MMR proteins. These include human homologs of MutS and MutL. Although E. coli MutS and MutL proteins are homodimers, human MutS and MutL homologs are heterodimers. The role of hemimethylated dGATC sites as a signal for strand discrimination is not conserved from E. coli to human. Human MMR is presumed to be nick-directed in vivo, and is thought to discriminate daughter and template strands using a strand-specific nick.

Genes:
  mutS (NQ558_08540): DNA mismatch repair protein MutS [K03555]
  NQ558_01805: endonuclease MutS2 [K07456]
  pcrA (NQ558_00060): DNA helicase PcrA [K03657; EC 5.6.2.4]
  xseA (NQ558_07965): exodeoxyribonuclease VII large subunit [K03601; EC 3.1.11.6]
  recJ (NQ558_09310): single-stranded-DNA-specific exonuclease RecJ [K07462; EC 3.1.-.-]
  NQ558_01875: single-stranded DNA-binding protein [K03111]
  NQ558_05380: DNA polymerase III subunit alpha [K02337; EC 2.7.7.7]
  NQ558_07310: PolC-type DNA polymerase III [K03763; EC 2.7.7.7]
  dnaX (NQ558_05430): DNA polymerase III subunit gamma/tau [K02343; EC 2.7.7.7]
